L-alanine degradation II (to D-lactate) in Penicillium carneum
Subsystem of Pcarneum (Penicillium-GEMs), a genome-scale metabolic model of Penicillium carneum. It holds 3 reactions and 4 genes.
The model file names no subsystems; reactions are grouped by the subsystem or pathway that their identifiers have in BiGG, VMH, KEGG or MetaCyc, so a group may be only a fragment of its pathway.

reaction | equation | compartment | EC | gene rule | PMID
GLUTAMATE-DEHYDROGENASE-RXN: no name ENZRXN-13519 | L-glutamate + H2O + NAD+ <=> H+ + 2-oxoglutarate + ammonium + NADH | CCO-CYTOSOL | - | PcarLCP05634S0457-1g07418 | -
ALANINE-AMINOTRANSFERASE-RXN: no name ENZRXN-13592 | L-alanine + 2-oxoglutarate <=> L-glutamate + pyruvate | CCO-CYTOSOL | - | PcarLCP05634S0284-1g05613 | -
DLACTDEHYDROGNAD-RXN: no name ENZRXN-261 | H+ + pyruvate + NADH => NAD+ + (R)-lactate | CCO-CYTOSOL | - | PcarLCP05634S0573-2g08343 or PcarLCP05634S0856-2g09977 | -

Genes: PcarLCP05634S0457-1g07418, PcarLCP05634S0284-1g05613, PcarLCP05634S0573-2g08343, PcarLCP05634S0856-2g09977